AGORA2 Prevotella salivae DSM 15606: Fatty acid synthesis
Organism: Prevotella salivae DSM 15606
115 reactions and 16 genes.
Reactions are grouped by the subsystem they have in other AGORA2 strains.

1. 2-methylpropionyl-ACPmalonyl-[acyl-carrier-protein] C-acyltransferase (decarboxylating), EC 2.3.1.41
   2-methylpropionyl-ACP,isobutyryl-ACP + H+ + Malonyl-[acyl-carrier protein] -> 4-methyl-3-oxo-pentanoyl-ACP + acyl carrier protein + CO2  (cytoplasm)
   Genes: (888832.3.peg.1331 and 888832.3.peg.1891) or (888832.3.peg.1331 and 888832.3.peg.438) or (888832.3.peg.1331 and 888832.3.peg.834) or (888832.3.peg.1891 and 888832.3.peg.450) or (888832.3.peg.438 and 888832.3.peg.450) or (888832.3.peg.450 and 888832.3.peg.834)

2. 4-methyl-3-oxo-pentanoyl-ACPNADP+ oxidoreductase, EC 1.1.1.100
   4-methyl-3-oxo-pentanoyl-ACP + H+ + NADPH <-> 4-methyl-3-hydroxy-pentanoyl-ACP + NADP+  (cytoplasm)
   Genes: 888832.3.peg.1882 or 888832.3.peg.2673 or 888832.3.peg.439

3. 4-methyl-3-hydroxy-pentanoyl-ACP hydro-lyase, EC 4.2.1.59
   4-methyl-3-hydroxy-pentanoyl-ACP -> 4-methyl-trans-pent-2-enoyl-ACP + H2O  (cytoplasm)
   Genes: 888832.3.peg.2239

4. 4-methyl-trans-pent-2-enoyl-ACPNAD+ oxidoreductase (A-specific), EC 1.3.1.9
   4-methyl-trans-pent-2-enoyl-ACP + H+ + NADH -> 4-methyl-pentanoyl-ACP + NAD+  (cytoplasm)
   Genes: 888832.3.peg.1459

5. 4-methyl-pentanoyl-ACPmalonyl-[acyl-carrier-protein] C-acyltransferase (decarboxylating), EC 2.3.1.41
   4-methyl-pentanoyl-ACP + H+ + Malonyl-[acyl-carrier protein] -> 6-methyl-3-oxo-heptanoyl-ACP + acyl carrier protein + CO2  (cytoplasm)
   Genes: (888832.3.peg.1331 and 888832.3.peg.1891) or (888832.3.peg.1331 and 888832.3.peg.438) or (888832.3.peg.1331 and 888832.3.peg.834) or (888832.3.peg.1891 and 888832.3.peg.450) or (888832.3.peg.438 and 888832.3.peg.450) or (888832.3.peg.450 and 888832.3.peg.834)

6. 6-methyl-3-oxo-heptanoyl-ACPNADP+ oxidoreductase, EC 1.1.1.100
   6-methyl-3-oxo-heptanoyl-ACP + H+ + NADPH <-> 6-methyl-3-hydroxy-heptanoyl-ACP + NADP+  (cytoplasm)
   Genes: 888832.3.peg.1882 or 888832.3.peg.2673 or 888832.3.peg.439

7. 6-methyl-3-hydroxy-heptanoyl-ACP hydro-lyase, EC 4.2.1.59
   6-methyl-3-hydroxy-heptanoyl-ACP -> 6-methyl-trans-hept-2-enoyl-ACP + H2O  (cytoplasm)
   Genes: 888832.3.peg.2239

8. 6-methyl-trans-hept-2-enoyl-ACPNAD+ oxidoreductase (A-specific), EC 1.3.1.9
   6-methyl-trans-hept-2-enoyl-ACP + H+ + NADH -> 6-methyl-heptanoyl-ACP + NAD+  (cytoplasm)
   Genes: 888832.3.peg.1459

9. 6-methyl-heptanoyl-ACPmalonyl-[acyl-carrier-protein] C-acyltransferase (decarboxylating), EC 2.3.1.41
   6-methyl-heptanoyl-ACP + H+ + Malonyl-[acyl-carrier protein] -> 8-methyl-3-oxo-nonanoyl-ACP + acyl carrier protein + CO2  (cytoplasm)
   Genes: (888832.3.peg.1331 and 888832.3.peg.1891) or (888832.3.peg.1331 and 888832.3.peg.438) or (888832.3.peg.1331 and 888832.3.peg.834) or (888832.3.peg.1891 and 888832.3.peg.450) or (888832.3.peg.438 and 888832.3.peg.450) or (888832.3.peg.450 and 888832.3.peg.834)

10. 8-methyl-3-oxo-nonanoyl-ACPNADP+ oxidoreductase, EC 1.1.1.100
   8-methyl-3-oxo-nonanoyl-ACP + H+ + NADPH <-> 8-methyl-3-hydroxy-nonanoyl-ACP + NADP+  (cytoplasm)
   Genes: 888832.3.peg.1882 or 888832.3.peg.2673 or 888832.3.peg.439

11. 8-methyl-3-hydroxy-nonanoyl-ACP hydro-lyase, EC 4.2.1.59
   8-methyl-3-hydroxy-nonanoyl-ACP -> 8-methyl-trans-non-2-enoyl-ACP + H2O  (cytoplasm)
   Genes: 888832.3.peg.2239

12. 8-methyl-trans-non-2-enoyl-ACPNAD+ oxidoreductase (A-specific), EC 1.3.1.9
   8-methyl-trans-non-2-enoyl-ACP + H+ + NADH -> 8-methyl-nonanoyl-ACP + NAD+  (cytoplasm)
   Genes: 888832.3.peg.1459

13. 8-methyl-nonanoyl-ACPmalonyl-[acyl-carrier-protein] C-acyltransferase (decarboxylating), EC 2.3.1.41
   8-methyl-nonanoyl-ACP + H+ + Malonyl-[acyl-carrier protein] -> 10-methyl-3-oxo-undecanoyl-ACP + acyl carrier protein + CO2  (cytoplasm)
   Genes: (888832.3.peg.1331 and 888832.3.peg.1891) or (888832.3.peg.1331 and 888832.3.peg.438) or (888832.3.peg.1331 and 888832.3.peg.834) or (888832.3.peg.1891 and 888832.3.peg.450) or (888832.3.peg.438 and 888832.3.peg.450) or (888832.3.peg.450 and 888832.3.peg.834)

14. 10-methyl-3-oxo-undecanoyl-ACPNADP+ oxidoreductase, EC 1.1.1.100
   10-methyl-3-oxo-undecanoyl-ACP + H+ + NADPH <-> 10-methyl-3-hydroxy-undecanoyl-ACP + NADP+  (cytoplasm)
   Genes: 888832.3.peg.1882 or 888832.3.peg.2673 or 888832.3.peg.439

15. 10-methyl-3-hydroxy-undecanoyl-ACP hydro-lyase, EC 4.2.1.59
   10-methyl-3-hydroxy-undecanoyl-ACP -> 10-methyl-trans-undec-2-enoyl-ACP + H2O  (cytoplasm)
   Genes: 888832.3.peg.2239

16. 10-methyl-trans-undec-2-enoyl-ACPNAD+ oxidoreductase (A-specific), EC 1.3.1.9
   10-methyl-trans-undec-2-enoyl-ACP + H+ + NADH -> 10-methyl-undecanoyl-ACP + NAD+  (cytoplasm)
   Genes: 888832.3.peg.1459

17. 10-methyl-undecanoyl-ACPmalonyl-[acyl-carrier-protein] C-acyltransferase (decarboxylating), EC 2.3.1.41
   10-methyl-undecanoyl-ACP + H+ + Malonyl-[acyl-carrier protein] -> 12-methyl-3-oxo-tridecanoyl-ACP + acyl carrier protein + CO2  (cytoplasm)
   Genes: (888832.3.peg.1331 and 888832.3.peg.1891) or (888832.3.peg.1331 and 888832.3.peg.438) or (888832.3.peg.1331 and 888832.3.peg.834) or (888832.3.peg.1891 and 888832.3.peg.450) or (888832.3.peg.438 and 888832.3.peg.450) or (888832.3.peg.450 and 888832.3.peg.834)

18. 12-methyl-3-oxo-tridecanoyl-ACPNADP+ oxidoreductase, EC 1.1.1.100
   12-methyl-3-oxo-tridecanoyl-ACP + H+ + NADPH <-> 12-methyl-3-hydroxy-tridecanoyl-ACP + NADP+  (cytoplasm)
   Genes: 888832.3.peg.1882 or 888832.3.peg.2673 or 888832.3.peg.439

19. 12-methyl-3-hydroxy-tridecanoyl-ACP hydro-lyase, EC 4.2.1.59
   12-methyl-3-hydroxy-tridecanoyl-ACP -> 12-methyl-trans-tridec-2-enoyl-ACP + H2O  (cytoplasm)
   Genes: 888832.3.peg.2239

20. 12-methyl-trans-tridec-2-enoyl-ACPNAD+ oxidoreductase (A-specific), EC 1.3.1.9
   12-methyl-trans-tridec-2-enoyl-ACP + H+ + NADH -> 12-methyl-tridecanoyl-ACP + NAD+  (cytoplasm)
   Genes: 888832.3.peg.1459

21. 12-methyl-tridecanoyl-ACPmalonyl-[acyl-carrier-protein] C-acyltransferase (decarboxylating), EC 2.3.1.41
   12-methyl-tridecanoyl-ACP + H+ + Malonyl-[acyl-carrier protein] -> 14-methyl-3-oxo-pentadecanoyl-ACP + acyl carrier protein + CO2  (cytoplasm)
   Genes: (888832.3.peg.1331 and 888832.3.peg.1891) or (888832.3.peg.1331 and 888832.3.peg.438) or (888832.3.peg.1331 and 888832.3.peg.834) or (888832.3.peg.1891 and 888832.3.peg.450) or (888832.3.peg.438 and 888832.3.peg.450) or (888832.3.peg.450 and 888832.3.peg.834)

22. 14-methyl-3-oxo-pentadecanoyl-ACPNADP+ oxidoreductase, EC 1.1.1.100
   14-methyl-3-oxo-pentadecanoyl-ACP + H+ + NADPH <-> 14-methyl-3-hydroxy-pentadecanoyl-ACP + NADP+  (cytoplasm)
   Genes: 888832.3.peg.1882 or 888832.3.peg.2673 or 888832.3.peg.439

23. 14-methyl-3-hydroxy-pentadecanoyl-ACP hydro-lyase, EC 4.2.1.59
   14-methyl-3-hydroxy-pentadecanoyl-ACP -> 14-methyl-trans-pentadec-2-enoyl-ACP + H2O  (cytoplasm)
   Genes: 888832.3.peg.2239

24. 14-methyl-trans-pentadec-2-enoyl-ACPNAD+ oxidoreductase (A-specific), EC 1.3.1.9
   14-methyl-trans-pentadec-2-enoyl-ACP + H+ + NADH -> 14-methyl-pentadecanoyl-ACP + NAD+  (cytoplasm)
   Genes: 888832.3.peg.1459

25. 3-methylbutanoyl-ACPmalonyl-[acyl-carrier-protein] C-acyltransferase (decarboxylating), EC 2.3.1.41
   3-methylbutanoyl-ACP,isovaleryl-ACP + H+ + Malonyl-[acyl-carrier protein] -> 5-methyl-3-oxo-hexanoyl-ACP + acyl carrier protein + CO2  (cytoplasm)
   Genes: (888832.3.peg.1331 and 888832.3.peg.1891) or (888832.3.peg.1331 and 888832.3.peg.438) or (888832.3.peg.1331 and 888832.3.peg.834) or (888832.3.peg.1891 and 888832.3.peg.450) or (888832.3.peg.438 and 888832.3.peg.450) or (888832.3.peg.450 and 888832.3.peg.834)

26. 5-methyl-3-oxo-hexanoyl-ACPNADP+ oxidoreductase, EC 1.1.1.100
   5-methyl-3-oxo-hexanoyl-ACP + H+ + NADPH <-> 5-methyl-3-hydroxy-hexanoyl-ACP + NADP+  (cytoplasm)
   Genes: 888832.3.peg.1882 or 888832.3.peg.2673 or 888832.3.peg.439

27. 5-methyl-3-hydroxy-hexanoyl-ACP hydro-lyase, EC 4.2.1.59
   5-methyl-3-hydroxy-hexanoyl-ACP -> 5-methyl-trans-hex-2-enoyl-ACP + H2O  (cytoplasm)
   Genes: 888832.3.peg.2239

28. 5-methyl-trans-hex-2-enoyl-ACPNAD+ oxidoreductase (A-specific), EC 1.3.1.9
   5-methyl-trans-hex-2-enoyl-ACP + H+ + NADH -> 5-methyl-hexanoyl-ACP + NAD+  (cytoplasm)
   Genes: 888832.3.peg.1459

29. 5-methyl-hexanoyl-ACPmalonyl-[acyl-carrier-protein] C-acyltransferase (decarboxylating), EC 2.3.1.41
   5-methyl-hexanoyl-ACP + H+ + Malonyl-[acyl-carrier protein] -> 7-methyl-3-oxo-octanoyl-ACP + acyl carrier protein + CO2  (cytoplasm)
   Genes: (888832.3.peg.1331 and 888832.3.peg.1891) or (888832.3.peg.1331 and 888832.3.peg.438) or (888832.3.peg.1331 and 888832.3.peg.834) or (888832.3.peg.1891 and 888832.3.peg.450) or (888832.3.peg.438 and 888832.3.peg.450) or (888832.3.peg.450 and 888832.3.peg.834)

30. 7-methyl-3-oxo-octanoyl-ACPNADP+ oxidoreductase, EC 1.1.1.100
   7-methyl-3-oxo-octanoyl-ACP + H+ + NADPH <-> 7-methyl-3-hydroxy-octanoyl-ACP + NADP+  (cytoplasm)
   Genes: 888832.3.peg.1882 or 888832.3.peg.2673 or 888832.3.peg.439

31. 7-methyl-3-hydroxy-octanoyl-ACP hydro-lyase, EC 4.2.1.59
   7-methyl-3-hydroxy-octanoyl-ACP -> 7-methyl-trans-oct-2-enoyl-ACP + H2O  (cytoplasm)
   Genes: 888832.3.peg.2239

32. 7-methyl-trans-oct-2-enoyl-ACPNAD+ oxidoreductase (A-specific), EC 1.3.1.9
   7-methyl-trans-oct-2-enoyl-ACP + H+ + NADH -> 7-methyl-octanoyl-ACP + NAD+  (cytoplasm)
   Genes: 888832.3.peg.1459

33. 7-methyl-octanoyl-ACPmalonyl-[acyl-carrier-protein] C-acyltransferase (decarboxylating), EC 2.3.1.41
   7-methyl-octanoyl-ACP + H+ + Malonyl-[acyl-carrier protein] -> 9-methyl-3-oxo-decanoyl-ACP + acyl carrier protein + CO2  (cytoplasm)
   Genes: (888832.3.peg.1331 and 888832.3.peg.1891) or (888832.3.peg.1331 and 888832.3.peg.438) or (888832.3.peg.1331 and 888832.3.peg.834) or (888832.3.peg.1891 and 888832.3.peg.450) or (888832.3.peg.438 and 888832.3.peg.450) or (888832.3.peg.450 and 888832.3.peg.834)

34. 9-methyl-3-oxo-decanoyl-ACPNADP+ oxidoreductase, EC 1.1.1.100
   9-methyl-3-oxo-decanoyl-ACP + H+ + NADPH <-> 9-methyl-3-hydroxy-decanoyl-ACP + NADP+  (cytoplasm)
   Genes: 888832.3.peg.1882 or 888832.3.peg.2673 or 888832.3.peg.439

35. 9-methyl-3-hydroxy-decanoyl-ACP hydro-lyase, EC 4.2.1.59
   9-methyl-3-hydroxy-decanoyl-ACP -> 9-methyl-trans-dec-2-enoyl-ACP + H2O  (cytoplasm)
   Genes: 888832.3.peg.2239

36. 9-methyl-trans-dec-2-enoyl-ACPNAD+ oxidoreductase (A-specific), EC 1.3.1.9
   9-methyl-trans-dec-2-enoyl-ACP + H+ + NADH -> 9-methyl-decanoyl-ACP + NAD+  (cytoplasm)
   Genes: 888832.3.peg.1459

37. 9-methyl-decanoyl-ACPmalonyl-[acyl-carrier-protein] C-acyltransferase (decarboxylating), EC 2.3.1.41
   9-methyl-decanoyl-ACP + H+ + Malonyl-[acyl-carrier protein] -> 11-methyl-3-oxo-dodecanoyl-ACP + acyl carrier protein + CO2  (cytoplasm)
   Genes: (888832.3.peg.1331 and 888832.3.peg.1891) or (888832.3.peg.1331 and 888832.3.peg.438) or (888832.3.peg.1331 and 888832.3.peg.834) or (888832.3.peg.1891 and 888832.3.peg.450) or (888832.3.peg.438 and 888832.3.peg.450) or (888832.3.peg.450 and 888832.3.peg.834)

38. 11-methyl-3-oxo-dodecanoyl-ACPNADP+ oxidoreductase, EC 1.1.1.100
   11-methyl-3-oxo-dodecanoyl-ACP + H+ + NADPH <-> 11-methyl-3-hydroxy-dodecanoyl-ACP + NADP+  (cytoplasm)
   Genes: 888832.3.peg.1882 or 888832.3.peg.2673 or 888832.3.peg.439

39. 11-methyl-3-hydroxy-dodecanoyl-ACP hydro-lyase, EC 4.2.1.59
   11-methyl-3-hydroxy-dodecanoyl-ACP -> 11-methyl-trans-dodec-2-enoyl-ACP + H2O  (cytoplasm)
   Genes: 888832.3.peg.2239

40. 11-methyl-trans-dodec-2-enoyl-ACPNAD+ oxidoreductase (A-specific), EC 1.3.1.9
   11-methyl-trans-dodec-2-enoyl-ACP + H+ + NADH -> 11-methyl-dodecanoyl-ACP + NAD+  (cytoplasm)
   Genes: 888832.3.peg.1459

41. 11-methyl-dodecanoyl-ACPmalonyl-[acyl-carrier-protein] C-acyltransferase (decarboxylating), EC 2.3.1.41
   11-methyl-dodecanoyl-ACP + H+ + Malonyl-[acyl-carrier protein] -> 13-methyl-3-oxo-tetra-decanoyl-ACP + acyl carrier protein + CO2  (cytoplasm)
   Genes: (888832.3.peg.1331 and 888832.3.peg.1891) or (888832.3.peg.1331 and 888832.3.peg.438) or (888832.3.peg.1331 and 888832.3.peg.834) or (888832.3.peg.1891 and 888832.3.peg.450) or (888832.3.peg.438 and 888832.3.peg.450) or (888832.3.peg.450 and 888832.3.peg.834)

42. 13-methyl-3-oxo-tetra-decanoyl-ACPNADP+ oxidoreductase, EC 1.1.1.100
   13-methyl-3-oxo-tetra-decanoyl-ACP + H+ + NADPH <-> 13-methyl-3-hydroxy-tetra-decanoyl-ACP + NADP+  (cytoplasm)
   Genes: 888832.3.peg.1882 or 888832.3.peg.2673 or 888832.3.peg.439

43. 13-methyl-3-hydroxy-tetra-decanoyl-ACP hydro-lyase, EC 4.2.1.59
   13-methyl-3-hydroxy-tetra-decanoyl-ACP -> 13-methyl-trans-tetra-dec-2-enoyl-ACP + H2O  (cytoplasm)
   Genes: 888832.3.peg.2239

44. 13-methyl-trans-tetra-dec-2-enoyl-ACPNAD+ oxidoreductase (A-specific), EC 1.3.1.9
   13-methyl-trans-tetra-dec-2-enoyl-ACP + H+ + NADH -> 13-methyl-tetra-decanoyl-ACP + NAD+  (cytoplasm)
   Genes: 888832.3.peg.1459

45. 13-methyl-tetra-decanoyl-ACPmalonyl-[acyl-carrier-protein] C-acyltransferase (decarboxylating), EC 2.3.1.41
   13-methyl-tetra-decanoyl-ACP + H+ + Malonyl-[acyl-carrier protein] -> 15-methyl-3-oxo-hexa-decanoyl-ACP + acyl carrier protein + CO2  (cytoplasm)
   Genes: (888832.3.peg.1331 and 888832.3.peg.1891) or (888832.3.peg.1331 and 888832.3.peg.438) or (888832.3.peg.1331 and 888832.3.peg.834) or (888832.3.peg.1891 and 888832.3.peg.450) or (888832.3.peg.438 and 888832.3.peg.450) or (888832.3.peg.450 and 888832.3.peg.834)

46. 15-methyl-3-oxo-hexa-decanoyl-ACPNADP+ oxidoreductase, EC 1.1.1.100
   15-methyl-3-oxo-hexa-decanoyl-ACP + H+ + NADPH <-> 15-methyl-3-hydroxy-hexa-decanoyl-ACP + NADP+  (cytoplasm)
   Genes: 888832.3.peg.1882 or 888832.3.peg.2673 or 888832.3.peg.439

47. 15-methyl-3-hydroxy-hexa-decanoyl-ACP hydro-lyase, EC 4.2.1.59
   15-methyl-3-hydroxy-hexa-decanoyl-ACP -> 15-methyl-trans-hexa-dec-2-enoyl-ACP + H2O  (cytoplasm)
   Genes: 888832.3.peg.2239

48. 15-methyl-trans-hexa-dec-2-enoyl-ACPNAD+ oxidoreductase (A-specific), EC 1.3.1.9
   15-methyl-trans-hexa-dec-2-enoyl-ACP + H+ + NADH -> 15-methyl-hexa-decanoyl-ACP + NAD+  (cytoplasm)
   Genes: 888832.3.peg.1459

49. 4-methyl-3-oxo-hexanoyl-ACPmalonyl-[acyl-carrier-protein] C-acyltransferase (decarboxylating), EC 2.3.1.41
   2-methylbutanoyl-ACP,2-methylbutyryl-ACP + H+ + Malonyl-[acyl-carrier protein] -> 4-methyl-3-oxo-hexanoyl-ACP + acyl carrier protein + CO2  (cytoplasm)
   Genes: (888832.3.peg.1331 and 888832.3.peg.1891) or (888832.3.peg.1331 and 888832.3.peg.438) or (888832.3.peg.1331 and 888832.3.peg.834) or (888832.3.peg.1891 and 888832.3.peg.450) or (888832.3.peg.438 and 888832.3.peg.450) or (888832.3.peg.450 and 888832.3.peg.834)

50. 4-methyl-3-oxo-hexanoyl-ACPNADP+ oxidoreductase, EC 1.1.1.100
   4-methyl-3-oxo-hexanoyl-ACP + H+ + NADPH <-> 4-methyl-3-hydroxy-hexanoyl-ACP + NADP+  (cytoplasm)
   Genes: 888832.3.peg.1882 or 888832.3.peg.2673 or 888832.3.peg.439

51. 4-methyl-3-hydroxy-hexanoyl-ACP hydro-lyase, EC 4.2.1.59
   4-methyl-3-hydroxy-hexanoyl-ACP -> 4-methyl-trans-hex-2-enoyl-ACP + H2O  (cytoplasm)
   Genes: 888832.3.peg.2239

52. 4-methyl-trans-hex-2-enoyl-ACPNAD+ oxidoreductase (A-specific), EC 1.3.1.9
   4-methyl-trans-hex-2-enoyl-ACP + H+ + NADH -> 4-methyl-hexanoyl-ACP + NAD+  (cytoplasm)
   Genes: 888832.3.peg.1459

53. 4-methyl-hexanoyl-ACPmalonyl-[acyl-carrier-protein] C-acyltransferase (decarboxylating), EC 2.3.1.41
   4-methyl-hexanoyl-ACP + H+ + Malonyl-[acyl-carrier protein] -> 6-methyl-3-oxo-octanoyl-ACP + acyl carrier protein + CO2  (cytoplasm)
   Genes: (888832.3.peg.1331 and 888832.3.peg.1891) or (888832.3.peg.1331 and 888832.3.peg.438) or (888832.3.peg.1331 and 888832.3.peg.834) or (888832.3.peg.1891 and 888832.3.peg.450) or (888832.3.peg.438 and 888832.3.peg.450) or (888832.3.peg.450 and 888832.3.peg.834)

54. 6-methyl-3-oxo-octanoyl-ACPNADP+ oxidoreductase, EC 1.1.1.100
   6-methyl-3-oxo-octanoyl-ACP + H+ + NADPH <-> 6-methyl-3-hydroxy-octanoyl-ACP + NADP+  (cytoplasm)
   Genes: 888832.3.peg.1882 or 888832.3.peg.2673 or 888832.3.peg.439

55. 6-methyl-3-hydroxy-octanoyl-ACP hydro-lyase, EC 4.2.1.59
   6-methyl-3-hydroxy-octanoyl-ACP -> 6-methyl-trans-oct-2-enoyl-ACP + H2O  (cytoplasm)
   Genes: 888832.3.peg.2239

56. 6-methyl-trans-oct-2-enoyl-ACPNAD+ oxidoreductase (A-specific), EC 1.3.1.9
   6-methyl-trans-oct-2-enoyl-ACP + H+ + NADH -> 6-methyl-octanoyl-ACP + NAD+  (cytoplasm)
   Genes: 888832.3.peg.1459

57. 6-methyl-octanoyl-ACPmalonyl-[acyl-carrier-protein] C-acyltransferase (decarboxylating), EC 2.3.1.41
   6-methyl-octanoyl-ACP + H+ + Malonyl-[acyl-carrier protein] -> 8-methyl-3-oxo-decanoyl-ACP + acyl carrier protein + CO2  (cytoplasm)
   Genes: (888832.3.peg.1331 and 888832.3.peg.1891) or (888832.3.peg.1331 and 888832.3.peg.438) or (888832.3.peg.1331 and 888832.3.peg.834) or (888832.3.peg.1891 and 888832.3.peg.450) or (888832.3.peg.438 and 888832.3.peg.450) or (888832.3.peg.450 and 888832.3.peg.834)

58. 8-methyl-3-oxo-decanoyl-ACPNADP+ oxidoreductase, EC 1.1.1.100
   8-methyl-3-oxo-decanoyl-ACP + H+ + NADPH <-> 8-methyl-3-hydroxy-decanoyl-ACP + NADP+  (cytoplasm)
   Genes: 888832.3.peg.1882 or 888832.3.peg.2673 or 888832.3.peg.439

59. 8-methyl-3-hydroxy-decanoyl-ACP hydro-lyase, EC 4.2.1.59
   8-methyl-3-hydroxy-decanoyl-ACP -> 8-methyl-trans-dec-2-enoyl-ACP + H2O  (cytoplasm)
   Genes: 888832.3.peg.2239

60. 8-methyl-trans-dec-2-enoyl-ACPNAD+ oxidoreductase (A-specific), EC 1.3.1.9
   8-methyl-trans-dec-2-enoyl-ACP + H+ + NADH -> 8-methyl-decanoyl-ACP + NAD+  (cytoplasm)
   Genes: 888832.3.peg.1459

61. 8-methyl-decanoyl-ACPmalonyl-[acyl-carrier-protein] C-acyltransferase (decarboxylating), EC 2.3.1.41
   8-methyl-decanoyl-ACP + H+ + Malonyl-[acyl-carrier protein] -> 10-methyl-3-oxo-dodecanoyl-ACP + acyl carrier protein + CO2  (cytoplasm)
   Genes: (888832.3.peg.1331 and 888832.3.peg.1891) or (888832.3.peg.1331 and 888832.3.peg.438) or (888832.3.peg.1331 and 888832.3.peg.834) or (888832.3.peg.1891 and 888832.3.peg.450) or (888832.3.peg.438 and 888832.3.peg.450) or (888832.3.peg.450 and 888832.3.peg.834)

62. 10-methyl-3-oxo-dodecanoyl-ACPNADP+ oxidoreductase, EC 1.1.1.100
   10-methyl-3-oxo-dodecanoyl-ACP + H+ + NADPH <-> 10-methyl-3-hydroxy-dodecanoyl-ACP + NADP+  (cytoplasm)
   Genes: 888832.3.peg.1882 or 888832.3.peg.2673 or 888832.3.peg.439

63. 10-methyl-3-hydroxy-dodecanoyl-ACP hydro-lyase, EC 4.2.1.59
   10-methyl-3-hydroxy-dodecanoyl-ACP -> 10-methyl-trans-dodec-2-enoyl-ACP + H2O  (cytoplasm)
   Genes: 888832.3.peg.2239

64. 10-methyl-trans-dodec-2-enoyl-ACPNAD+ oxidoreductase (A-specific), EC 1.3.1.9
   10-methyl-trans-dodec-2-enoyl-ACP + H+ + NADH -> 10-methyl-dodecanoyl-ACP + NAD+  (cytoplasm)
   Genes: 888832.3.peg.1459

65. 10-methyl-dodecanoyl-ACPmalonyl-[acyl-carrier-protein] C-acyltransferase (decarboxylating), EC 2.3.1.41
   10-methyl-dodecanoyl-ACP + H+ + Malonyl-[acyl-carrier protein] -> 12-methyl-3-oxo-tetra-decanoyl-ACP + acyl carrier protein + CO2  (cytoplasm)
   Genes: (888832.3.peg.1331 and 888832.3.peg.1891) or (888832.3.peg.1331 and 888832.3.peg.438) or (888832.3.peg.1331 and 888832.3.peg.834) or (888832.3.peg.1891 and 888832.3.peg.450) or (888832.3.peg.438 and 888832.3.peg.450) or (888832.3.peg.450 and 888832.3.peg.834)

66. 12-methyl-3-oxo-tetra-decanoyl-ACPNADP+ oxidoreductase, EC 1.1.1.100
   12-methyl-3-oxo-tetra-decanoyl-ACP + H+ + NADPH <-> 12-methyl-3-hydroxy-tetra-decanoyl-ACP + NADP+  (cytoplasm)
   Genes: 888832.3.peg.1882 or 888832.3.peg.2673 or 888832.3.peg.439

67. 12-methyl-3-hydroxy-tetra-decanoyl-ACP hydro-lyase, EC 4.2.1.59
   12-methyl-3-hydroxy-tetra-decanoyl-ACP -> 12-methyl-trans-tetra-dec-2-enoyl-ACP + H2O  (cytoplasm)
   Genes: 888832.3.peg.2239

68. 12-methyl-trans-tetra-dec-2-enoyl-ACPNAD+ oxidoreductase (A-specific), EC 1.3.1.9
   12-methyl-trans-tetra-dec-2-enoyl-ACP + H+ + NADH -> 12-methyl-tetra-decanoyl-ACP + NAD+  (cytoplasm)
   Genes: 888832.3.peg.1459

69. 12-methyl-tetra-decanoyl-ACPmalonyl-[acyl-carrier-protein] C-acyltransferase (decarboxylating), EC 2.3.1.41
   12-methyl-tetra-decanoyl-ACP + H+ + Malonyl-[acyl-carrier protein] -> 14-methyl-3-oxo-hexa-decanoyl-ACP + acyl carrier protein + CO2  (cytoplasm)
   Genes: (888832.3.peg.1331 and 888832.3.peg.1891) or (888832.3.peg.1331 and 888832.3.peg.438) or (888832.3.peg.1331 and 888832.3.peg.834) or (888832.3.peg.1891 and 888832.3.peg.450) or (888832.3.peg.438 and 888832.3.peg.450) or (888832.3.peg.450 and 888832.3.peg.834)

70. 14-methyl-3-oxo-hexa-decanoyl-ACPNADP+ oxidoreductase, EC 1.1.1.100
   14-methyl-3-oxo-hexa-decanoyl-ACP + H+ + NADPH <-> 14-methyl-3-hydroxy-hexa-decanoyl-ACP + NADP+  (cytoplasm)
   Genes: 888832.3.peg.1882 or 888832.3.peg.2673 or 888832.3.peg.439

71. 14-methyl-3-hydroxy-hexa-decanoyl-ACP hydro-lyase, EC 4.2.1.59
   14-methyl-3-hydroxy-hexa-decanoyl-ACP -> 14-methyl-trans-hexa-dec-2-enoyl-ACP + H2O  (cytoplasm)
   Genes: 888832.3.peg.2239

72. 14-methyl-trans-hexa-dec-2-enoyl-ACPNAD+ oxidoreductase (A-specific), EC 1.3.1.9
   14-methyl-trans-hexa-dec-2-enoyl-ACP + H+ + NADH -> 14-methyl-hexa-decanoyl-ACP + NAD+  (cytoplasm)
   Genes: 888832.3.peg.1459

73. fatty-acid--CoA ligase (tetradecanoate)
   ATP + CoA + tetradecanoate (n-C14:0) <-> AMP + Diphosphate + Tetradecanoyl-CoA (n-C14:0CoA)  (cytoplasm)
   Genes: (888832.3.peg.1903 and 888832.3.peg.1904) or (888832.3.peg.2428 and 888832.3.peg.2429) or 888832.3.peg.500

74. C160 Fatty Acid Activation, EC 6.2.1.3
   ATP + CoA + Hexadecanoate (n-C16:0) -> AMP + Palmitoyl-CoA (n-C16:0CoA) + Diphosphate  (cytoplasm)
   Genes: (888832.3.peg.1903 and 888832.3.peg.1904) or (888832.3.peg.2428 and 888832.3.peg.2429) or 888832.3.peg.500

75. Fatty-Acid- Coenzyme A Ligase (Hexadecenoate)
   ATP + CoA + Hexadecenoate (n-C16:1) <-> AMP + Hexadecenoyl-CoA (n-C16:1CoA) + Diphosphate  (cytoplasm)
   Genes: (888832.3.peg.1903 and 888832.3.peg.1904) or (888832.3.peg.2428 and 888832.3.peg.2429) or 888832.3.peg.500

76. C180 Fatty Acid Activation, EC 6.2.1.3
   ATP + CoA + octadecanoate (n-C18:0) -> AMP + Diphosphate + Stearoyl-CoA (n-C18:0CoA)  (cytoplasm)
   Genes: (888832.3.peg.1903 and 888832.3.peg.1904) or (888832.3.peg.2428 and 888832.3.peg.2429) or 888832.3.peg.500

77. C181 Fatty Acid Activation, EC 6.2.1.3
   ATP + CoA + octadecenoate (n-C18:1) -> AMP + Octadecenoyl-CoA (n-C18:1CoA) + Diphosphate  (cytoplasm)
   Genes: (888832.3.peg.1903 and 888832.3.peg.1904) or (888832.3.peg.2428 and 888832.3.peg.2429) or 888832.3.peg.500

78. fatty-acid--CoA ligase (ANTEISO15), EC 6.2.1.3
   ATP + CoA + Fatty acid (Anteiso-C15:0) <-> fa4coa,Anteiso-C15:0 CoA Anteisopentadecanoyl-CoA + AMP + Diphosphate  (cytoplasm)
   Genes: (888832.3.peg.1903 and 888832.3.peg.1904) or (888832.3.peg.2428 and 888832.3.peg.2429) or 888832.3.peg.500

79. fatty-acid--CoA ligase (ANTEISO17), EC 6.2.1.3
   ATP + CoA + Fatty acid (Anteiso-C17:0) <-> fa12coa,Anteiso-C17:0 CoA Anteisoheptadecanoyl-CoA + AMP + Diphosphate  (cytoplasm)
   Genes: (888832.3.peg.1903 and 888832.3.peg.1904) or (888832.3.peg.2428 and 888832.3.peg.2429) or 888832.3.peg.500

80. fatty-acid--CoA ligase (ISO14), EC 6.2.1.3
   ATP + CoA + Fatty acid (Iso-C14:0) <-> AMP + fa1coa,Iso-C14:0 CoA Isotetradecanoyl-CoA + Diphosphate  (cytoplasm)
   Genes: (888832.3.peg.1903 and 888832.3.peg.1904) or (888832.3.peg.2428 and 888832.3.peg.2429) or 888832.3.peg.500

81. fatty-acid--CoA ligase (ISO15), EC 6.2.1.3
   ATP + CoA + Fatty acid (Iso-C15:0) <-> AMP + fa3coa,Iso-C15:0 CoA Isopentadecanoyl-CoA + Diphosphate  (cytoplasm)
   Genes: (888832.3.peg.1903 and 888832.3.peg.1904) or (888832.3.peg.2428 and 888832.3.peg.2429) or 888832.3.peg.500

82. fatty-acid--CoA ligase (ISO16), EC 6.2.1.3
   ATP + CoA + Fatty acid (iso-C16:0) <-> AMP + fa6coa,Iso-C16:0 CoA Isohexadecanoyl-CoA + Diphosphate  (cytoplasm)
   Genes: (888832.3.peg.1903 and 888832.3.peg.1904) or (888832.3.peg.2428 and 888832.3.peg.2429) or 888832.3.peg.500

83. fatty-acid--CoA ligase (ISO17), EC 6.2.1.3
   ATP + CoA + Fatty acid (Iso-C17:0) <-> AMP + fa11coa, Iso-C17:0 CoA Isoheptadecanoyl-CoA + Diphosphate  (cytoplasm)
   Genes: (888832.3.peg.1903 and 888832.3.peg.1904) or (888832.3.peg.2428 and 888832.3.peg.2429) or 888832.3.peg.500

84. beta-ketoacyl-ACP synthase, EC 2.3.1.41
   Acetyl-ACP + H+ + Malonyl-[acyl-carrier protein] -> acyl carrier protein + Acetoacetyl-ACP + CO2  (cytoplasm)
   Genes: (888832.3.peg.1331 and 888832.3.peg.1891) or (888832.3.peg.1331 and 888832.3.peg.438) or (888832.3.peg.1331 and 888832.3.peg.834) or 888832.3.peg.1883 or (888832.3.peg.1891 and 888832.3.peg.450) or (888832.3.peg.438 and 888832.3.peg.450) or (888832.3.peg.450 and 888832.3.peg.834)

85. 3-oxoacyl-[acyl-carrier-protein] reductase (n-C4:0), EC 1.1.1.100
   Acetoacetyl-ACP + H+ + NADPH <-> (3R)-3-Hydroxyacyl-[acyl-carrier protein] + NADP+  (cytoplasm)
   Genes: 888832.3.peg.1882 or 888832.3.peg.2673 or 888832.3.peg.439

86. 3-hydroxyacyl-[acyl-carrier-protein] dehydratase (n-C4:0), EC 4.2.1.59
   (3R)-3-Hydroxyacyl-[acyl-carrier protein] -> But-2-enoyl-[acyl-carrier protein] + H2O  (cytoplasm)
   Genes: 888832.3.peg.2239

87. enoyl-[acyl-carrier-protein] reductase (NADH) (n-C4:0), EC 1.3.1.9
   But-2-enoyl-[acyl-carrier protein] + H+ + NADH -> Butyryl-ACP (n-C4:0ACP) + NAD+  (cytoplasm)
   Genes: 888832.3.peg.1459

88. 3-oxoacyl-[acyl-carrier-protein] synthase (n-C6:0), EC 2.3.1.41
   Butyryl-ACP (n-C4:0ACP) + H+ + Malonyl-[acyl-carrier protein] -> 3-Oxohexanoyl-[acyl-carrier protein] + acyl carrier protein + CO2  (cytoplasm)
   Genes: (888832.3.peg.1331 and 888832.3.peg.1891) or (888832.3.peg.1331 and 888832.3.peg.438) or (888832.3.peg.1331 and 888832.3.peg.834) or 888832.3.peg.1883 or (888832.3.peg.1891 and 888832.3.peg.450) or (888832.3.peg.438 and 888832.3.peg.450) or (888832.3.peg.450 and 888832.3.peg.834)

89. 3-oxoacyl-[acyl-carrier-protein] reductase (n-C6:0), EC 1.1.1.100
   3-Oxohexanoyl-[acyl-carrier protein] + H+ + NADPH <-> (R)-3-Hydroxyhexanoyl-[acyl-carrier protein] + NADP+  (cytoplasm)
   Genes: 888832.3.peg.1882 or 888832.3.peg.2673 or 888832.3.peg.439

90. 3-hydroxyacyl-[acyl-carrier-protein] dehydratase (n-C6:0), EC 4.2.1.59
   (R)-3-Hydroxyhexanoyl-[acyl-carrier protein] -> H2O + trans-Hex-2-enoyl-[acyl-carrier protein]  (cytoplasm)
   Genes: 888832.3.peg.2239

91. enoyl-[acyl-carrier-protein] reductase (NADH) (n-C6:0), EC 1.3.1.9
   H+ + NADH + trans-Hex-2-enoyl-[acyl-carrier protein] -> Hexanoyl-ACP (n-C6:0ACP) + NAD+  (cytoplasm)
   Genes: 888832.3.peg.1459

92. 3-oxoacyl-[acyl-carrier-protein] synthase (n-C8:0), EC 2.3.1.41
   H+ + Hexanoyl-ACP (n-C6:0ACP) + Malonyl-[acyl-carrier protein] -> 3-Oxooctanoyl-[acyl-carrier protein] + acyl carrier protein + CO2  (cytoplasm)
   Genes: (888832.3.peg.1331 and 888832.3.peg.1891) or (888832.3.peg.1331 and 888832.3.peg.438) or (888832.3.peg.1331 and 888832.3.peg.834) or 888832.3.peg.1883 or (888832.3.peg.1891 and 888832.3.peg.450) or (888832.3.peg.438 and 888832.3.peg.450) or (888832.3.peg.450 and 888832.3.peg.834)

93. 3-oxoacyl-[acyl-carrier-protein] reductase (n-C8:0), EC 1.1.1.100
   3-Oxooctanoyl-[acyl-carrier protein] + H+ + NADPH <-> (R)-3-Hydroxyoctanoyl-[acyl-carrier protein] + NADP+  (cytoplasm)
   Genes: 888832.3.peg.1882 or 888832.3.peg.2673 or 888832.3.peg.439

94. 3-hydroxyacyl-[acyl-carrier-protein] dehydratase (n-C8:0), EC 4.2.1.59
   (R)-3-Hydroxyoctanoyl-[acyl-carrier protein] -> H2O + trans-Oct-2-enoyl-[acyl-carrier protein]  (cytoplasm)
   Genes: 888832.3.peg.2239

95. enoyl-[acyl-carrier-protein] reductase (NADH) (n-C8:0), EC 1.3.1.9
   H+ + NADH + trans-Oct-2-enoyl-[acyl-carrier protein] -> NAD+ + Octanoyl-ACP (n-C8:0ACP)  (cytoplasm)
   Genes: 888832.3.peg.1459

96. 3-oxoacyl-[acyl-carrier-protein] synthase (n-C10:0), EC 2.3.1.41
   H+ + Malonyl-[acyl-carrier protein] + Octanoyl-ACP (n-C8:0ACP) -> 3-Oxodecanoyl-[acyl-carrier protein] + acyl carrier protein + CO2  (cytoplasm)
   Genes: (888832.3.peg.1331 and 888832.3.peg.1891) or (888832.3.peg.1331 and 888832.3.peg.438) or (888832.3.peg.1331 and 888832.3.peg.834) or 888832.3.peg.1883 or (888832.3.peg.1891 and 888832.3.peg.450) or (888832.3.peg.438 and 888832.3.peg.450) or (888832.3.peg.450 and 888832.3.peg.834)

97. 3-oxoacyl-[acyl-carrier-protein] reductase (n-C10:0), EC 1.1.1.100
   3-Oxodecanoyl-[acyl-carrier protein] + H+ + NADPH <-> (R)-3-Hydroxydecanoyl-[acyl-carrier protein] + NADP+  (cytoplasm)
   Genes: 888832.3.peg.1882 or 888832.3.peg.2673 or 888832.3.peg.439

98. 3-hydroxyacyl-[acyl-carrier-protein] dehydratase (n-C10:0), EC 4.2.1.59
   (R)-3-Hydroxydecanoyl-[acyl-carrier protein] -> H2O + trans-Dec-2-enoyl-[acyl-carrier protein]  (cytoplasm)
   Genes: 888832.3.peg.2239

99. enoyl-[acyl-carrier-protein] reductase (NADH) (n-C10:0), EC 1.3.1.9
   H+ + NADH + trans-Dec-2-enoyl-[acyl-carrier protein] -> Decanoyl-ACP (n-C10:0ACP) + NAD+  (cytoplasm)
   Genes: 888832.3.peg.1459

100. 3-oxoacyl-[acyl-carrier-protein] synthase (n-C12:0), EC 2.3.1.41
   Decanoyl-ACP (n-C10:0ACP) + H+ + Malonyl-[acyl-carrier protein] -> 3-Oxododecanoyl-[acyl-carrier protein] + acyl carrier protein + CO2  (cytoplasm)
   Genes: (888832.3.peg.1331 and 888832.3.peg.1891) or (888832.3.peg.1331 and 888832.3.peg.438) or (888832.3.peg.1331 and 888832.3.peg.834) or 888832.3.peg.1883 or (888832.3.peg.1891 and 888832.3.peg.450) or (888832.3.peg.438 and 888832.3.peg.450) or (888832.3.peg.450 and 888832.3.peg.834)

101. 3-oxoacyl-[acyl-carrier-protein] reductase (n-C12:0), EC 1.1.1.100
   3-Oxododecanoyl-[acyl-carrier protein] + H+ + NADPH <-> (R)-3-Hydroxydodecanoyl-[acyl-carrier protein] + NADP+  (cytoplasm)
   Genes: 888832.3.peg.1882 or 888832.3.peg.2673 or 888832.3.peg.439

102. 3-hydroxyacyl-[acyl-carrier-protein] dehydratase (n-C12:0), EC 4.2.1.59
   (R)-3-Hydroxydodecanoyl-[acyl-carrier protein] -> H2O + trans-Dodec-2-enoyl-[acyl-carrier protein]  (cytoplasm)
   Genes: 888832.3.peg.2239

103. enoyl-[acyl-carrier-protein] reductase (NADH) (n-C12:0), EC 1.3.1.9
   H+ + NADH + trans-Dodec-2-enoyl-[acyl-carrier protein] -> Dodecanoyl-ACP (n-C12:0ACP) + NAD+  (cytoplasm)
   Genes: 888832.3.peg.1459

104. 3-oxoacyl-[acyl-carrier-protein] synthase (n-C14:0), EC 2.3.1.41
   Dodecanoyl-ACP (n-C12:0ACP) + H+ + Malonyl-[acyl-carrier protein] -> 3-Oxotetradecanoyl-[acyl-carrier protein] + acyl carrier protein + CO2  (cytoplasm)
   Genes: (888832.3.peg.1331 and 888832.3.peg.1891) or (888832.3.peg.1331 and 888832.3.peg.438) or (888832.3.peg.1331 and 888832.3.peg.834) or 888832.3.peg.1883 or (888832.3.peg.1891 and 888832.3.peg.450) or (888832.3.peg.438 and 888832.3.peg.450) or (888832.3.peg.450 and 888832.3.peg.834)

105. 3-oxoacyl-[acyl-carrier-protein] reductase (n-C14:0), EC 1.1.1.100
   3-Oxotetradecanoyl-[acyl-carrier protein] + H+ + NADPH <-> (R)-3-Hydroxytetradecanoyl-[acyl-carrier protein] + NADP+  (cytoplasm)
   Genes: 888832.3.peg.1882 or 888832.3.peg.2673 or 888832.3.peg.439

106. 3-hydroxyacyl-[acyl-carrier-protein] dehydratase (n-C14:0), EC 4.2.1.59
   (R)-3-Hydroxytetradecanoyl-[acyl-carrier protein] -> H2O + trans-Tetradec-2-enoyl-[acyl-carrier protein]  (cytoplasm)
   Genes: 888832.3.peg.2239

107. enoyl-[acyl-carrier-protein] reductase (NADH) (n-C14:0), EC 1.3.1.9
   H+ + NADH + trans-Tetradec-2-enoyl-[acyl-carrier protein] -> Myristoyl-ACP (n-C14:0ACP) + NAD+  (cytoplasm)
   Genes: 888832.3.peg.1459

108. 3-oxoacyl-[acyl-carrier-protein] synthase (n-C16:0), EC 2.3.1.41
   H+ + Malonyl-[acyl-carrier protein] + Myristoyl-ACP (n-C14:0ACP) -> 3-Oxohexadecanoyl-[acyl-carrier protein] + acyl carrier protein + CO2  (cytoplasm)
   Genes: (888832.3.peg.1331 and 888832.3.peg.1891) or (888832.3.peg.1331 and 888832.3.peg.438) or (888832.3.peg.1331 and 888832.3.peg.834) or 888832.3.peg.1883 or (888832.3.peg.1891 and 888832.3.peg.450) or (888832.3.peg.438 and 888832.3.peg.450) or (888832.3.peg.450 and 888832.3.peg.834)

109. 3-oxoacyl-[acyl-carrier-protein] reductase (n-C16:0), EC 1.1.1.100
   3-Oxohexadecanoyl-[acyl-carrier protein] + H+ + NADPH <-> R-3-hydroxypalmitoyl-[acyl-carrier protein] + NADP+  (cytoplasm)
   Genes: 888832.3.peg.1882 or 888832.3.peg.2673 or 888832.3.peg.439

110. 3-hydroxyacyl-[acyl-carrier-protein] dehydratase (n-C16:0), EC 4.2.1.59
   R-3-hydroxypalmitoyl-[acyl-carrier protein] -> H2O + trans-Hexadec-2-enoyl-[acyl-carrier protein]  (cytoplasm)
   Genes: 888832.3.peg.2239

111. enoyl-[acyl-carrier-protein] reductase (NADH) (n-C16:0), EC 1.3.1.9
   H+ + NADH + trans-Hexadec-2-enoyl-[acyl-carrier protein] -> NAD+ + Palmitoyl-ACP (n-C16:0ACP)  (cytoplasm)
   Genes: 888832.3.peg.1459

112. 3-oxoacyl-[acyl-carrier-protein] synthase (n-C18:0), EC 2.3.1.41
   H+ + Malonyl-[acyl-carrier protein] + Palmitoyl-ACP (n-C16:0ACP) -> 3-Oxooctadecanoyl-[acyl-carrier protein] + acyl carrier protein + CO2  (cytoplasm)
   Genes: (888832.3.peg.1331 and 888832.3.peg.1891) or (888832.3.peg.1331 and 888832.3.peg.438) or (888832.3.peg.1331 and 888832.3.peg.834) or (888832.3.peg.1891 and 888832.3.peg.450) or (888832.3.peg.438 and 888832.3.peg.450) or (888832.3.peg.450 and 888832.3.peg.834)

113. 3-oxoacyl-[acyl-carrier-protein] reductase (n-C18:0), EC 1.1.1.100
   3-Oxooctadecanoyl-[acyl-carrier protein] + H+ + NADPH <-> (R)-3-Hydroxyoctadecanoyl-[acyl-carrier protein] + NADP+  (cytoplasm)
   Genes: 888832.3.peg.1882 or 888832.3.peg.2673 or 888832.3.peg.439

114. 3-hydroxyacyl-[acyl-carrier-protein] dehydratase (n-C18:0), EC 4.2.1.59
   (R)-3-Hydroxyoctadecanoyl-[acyl-carrier protein] -> H2O + trans-octadec-2-enoyl-[acyl-carrier protein]  (cytoplasm)
   Genes: 888832.3.peg.2239

115. enoyl-[acyl-carrier-protein] reductase (NADH) (n-C18:0), EC 1.3.1.9
   H+ + NADH + trans-octadec-2-enoyl-[acyl-carrier protein] -> NAD+ + Octadecanoyl-ACP (n-C18:0ACP)  (cytoplasm)
   Genes: 888832.3.peg.1459